One subsystem of Lactobacillus kefiri strain KR (Tjmoutinho/Lactobacillus), a genome-scale metabolic model of Lentilactobacillus kefiri: 10 reactions and 9 genes.
The model file names no subsystems; reactions are grouped by the subsystem or pathway that their identifiers have in BiGG, VMH, KEGG or MetaCyc, so a group may be only a fragment of its pathway.

1. ATP:4-(Cytidine 5'-diphospho)-2-C-methyl-D-erythritol 2-phosphotransferase, EC 2.7.1.148
   ATP + 4--cytidine5-diphospho-2-C-methyl-D-erythritol ⇌ ADP + H+ + 2-phospho-4--cytidine5-diphospho-2-C-methyl-D-erythritol  (cytosol)
   Genes: 33962_._3_._peg_._115

2. ATP:(R)-mevalonate 5-phosphotransferase, EC 2.7.1.36
   ATP + Mevalonic acid ⇌ ADP + H+ + 5-phosphomevalonate  (cytosol)
   Genes: 33962_._3_._peg_._680 or 33962_._3_._peg_._1608

3. ATP:(R)-5-phosphomevalonate phosphotransferase, EC 2.7.4.2
   ATP + H+ + 5-phosphomevalonate ⇌ ADP + 5-diphosphomevalonate  (cytosol)
   Genes: 33962_._3_._peg_._678

4. ATP:(R)-5-diphosphomevalonate carboxy-lyase (adding ATP; isopentenyl-diphosphate-forming), EC 4.1.1.33
   ATP + 5-diphosphomevalonate → ADP + Phosphate + CO2 + Isopentenyldiphosphate  (cytosol)
   Genes: 33962_._3_._peg_._679

5. Isopentenyl-diphosphate delta3-delta2-isomerase, EC 5.3.3.2
   Isopentenyldiphosphate ⇌ DMAPP  (cytosol)
   Genes: 33962_._3_._peg_._677

6. Dimethylallyl-diphosphate:isopentenyl-diphosphate, EC 2.5.1.1
   Isopentenyldiphosphate + DMAPP → PPi + H+ + Geranyldiphosphate  (cytosol)
   Genes: 33962_._3_._peg_._469

7. Geranyl-diphosphate:isopentenyl-diphosphate geranyltrans-transferase, EC 2.5.1.10
   Isopentenyldiphosphate + Geranyldiphosphate → PPi + H+ + Farnesyldiphosphate  (cytosol)
   Genes: 33962_._3_._peg_._469 or 33962_._3_._peg_._469

8. Undecaprenyl diphosphate synthase, EC 2.5.1.31
   8 Isopentenyldiphosphate + Farnesyldiphosphate ⇌ 8 PPi + 8 H+ + Bactoprenyl diphosphate  (cytosol)
   Genes: 33962_._3_._peg_._589

9. (2E,6E)-farnesyl-diphosphate:isopentenyl-diphosphate farnesyltranstransferase (adding 3 isopentenyl units), EC 2.5.1.83
   3 Isopentenyldiphosphate + Farnesyldiphosphate → 3 PPi + 3 H+ + all-trans-Hexaprenyl diphosphate  (cytosol)

10. (R)-Mevalonate:NAD+ oxidoreductase (CoA-acetylating), EC 1.1.1.88
   2 NAD + CoA + Mevalonic acid ⇌ 2 NADH + 2 H+ + HMG-CoA  (cytosol)
   Genes: 33962_._3_._peg_._106

Subsystem: Terpenoid backbone biosynthesis